Glycolysis / Gluconeogenesis - Paenibacillus odorifer
KEGG pathway pod00010
Organism: Paenibacillus odorifer (Prokaryotes > Bacteria > Bacilli > Paenibacillus)
The steps and any description are KEGG's general ones. This genome's genes are matched to them by orthology.
Class: Metabolism > Carbohydrate metabolism

Glycolysis is the process of converting glucose into pyruvate and generating small amounts of ATP (energy) and NADH (reducing power). It is a central pathway that produces important precursor metabolites: six-carbon compounds of glucose-6P and fructose-6P and three-carbon compounds of glycerone-P, glyceraldehyde-3P, glycerate-3P, phosphoenolpyruvate, and pyruvate. Acetyl-CoA, another important precursor metabolite, is produced by oxidative decarboxylation of pyruvate. When the enzyme genes of this pathway are examined in completely sequenced genomes, the reaction steps of three-carbon compounds from glycerone-P to pyruvate form a conserved core module, which is found in almost all organisms and which sometimes contains operon structures in bacterial genomes. Gluconeogenesis is a synthesis pathway of glucose from noncarbohydrate precursors. It is essentially a reversal of glycolysis with minor variations of alternative paths.

## Glycolysis (Embden-Meyerhof pathway), glucose => pyruvate (module M00001, complete in this genome)
(1) alpha-D-Glucose => alpha-D-Glucose 6-phosphate. ATP + alpha-D-Glucose <=> ADP + alpha-D-Glucose 6-phosphate (R01786, EC 2.7.1.2). Catalysed by glucokinase: PODO_13005, PODO_13710, PODO_00865, PODO_19830.
(2) alpha-D-Glucose 6-phosphate <=> D-Fructose 6-phosphate (R13199, EC 5.3.1.9). Catalysed by glucose-6-phosphate isomerase: PODO_05895.
(3) D-Fructose 6-phosphate => D-Fructose 1,6-bisphosphate. ATP + D-Fructose 6-phosphate <=> ADP + D-Fructose 1,6-bisphosphate (R00756, EC 2.7.1.11). Catalysed by 6-phosphofructokinase 1: PODO_10260.
(4) D-Fructose 1,6-bisphosphate <=> Glycerone phosphate + D-Glyceraldehyde 3-phosphate (R01068, EC 4.1.2.13). Catalysed by fructose-bisphosphate aldolase, class I: PODO_17340; fructose-bisphosphate aldolase, class II: PODO_00615.
(5) Glycerone phosphate <=> D-Glyceraldehyde 3-phosphate. D-Glyceraldehyde 3-phosphate <=> Glycerone phosphate (R01015, EC 5.3.1.1). Catalysed by triosephosphate isomerase (TIM): tpiA (PODO_00935).
(6) D-Glyceraldehyde 3-phosphate <=> 3-Phospho-D-glyceroyl phosphate. D-Glyceraldehyde 3-phosphate + Orthophosphate + NAD+ <=> 3-Phospho-D-glyceroyl phosphate + NADH + H+ (R01061, EC 1.2.1.12). Catalysed by glyceraldehyde 3-phosphate dehydrogenase (phosphorylating): PODO_00925.
(7) 3-Phospho-D-glyceroyl phosphate <=> 3-Phospho-D-glycerate. ATP + 3-Phospho-D-glycerate <=> ADP + 3-Phospho-D-glyceroyl phosphate (R01512, EC 2.7.2.3). Catalysed by phosphoglycerate kinase: pgk (PODO_00930).
(8) 3-Phospho-D-glycerate <=> 2-Phospho-D-glycerate. 2-Phospho-D-glycerate <=> 3-Phospho-D-glycerate (R01518, EC 5.4.2.11, 5.4.2.12). Catalysed by 2,3-bisphosphoglycerate-dependent phosphoglycerate mutase: PODO_05385, PODO_11205, gpmA (PODO_25545); 2,3-bisphosphoglycerate-independent phosphoglycerate mutase: PODO_00940; 2,3-bisphosphoglycerate-dependent phosphoglycerate mutase: PODO_05215, PODO_10575.
(9) 2-Phospho-D-glycerate <=> Phosphoenolpyruvate. 2-Phospho-D-glycerate <=> Phosphoenolpyruvate + H2O (R00658, EC 4.2.1.11). Catalysed by enolase 1/2/3: eno (PODO_00945).
(10) Phosphoenolpyruvate => Pyruvate. ATP + Pyruvate <=> ADP + Phosphoenolpyruvate (R00200, EC 2.7.1.40). Catalysed by pyruvate kinase: PODO_09385.

## Pyruvate oxidation, pyruvate => acetyl-CoA (module M00307, complete in this genome)
(1) Pyruvate + Thiamin diphosphate => 2-(alpha-Hydroxyethyl)thiamine diphosphate. Pyruvate + Thiamin diphosphate <=> 2-(alpha-Hydroxyethyl)thiamine diphosphate + CO2 (R00014, EC 1.2.4.1). Catalysed by pyruvate dehydrogenase E1 component subunit alpha: PODO_16840; pyruvate dehydrogenase E1 component subunit beta: PODO_16835.
(2) 2-(alpha-Hydroxyethyl)thiamine diphosphate + Enzyme N6-(lipoyl)lysine <=> [Dihydrolipoyllysine-residue acetyltransferase] S-acetyldihydrolipoyllysine + Thiamin diphosphate (R03270, EC 1.2.4.1). Catalysed by pyruvate dehydrogenase E1 component subunit alpha: PODO_16840; pyruvate dehydrogenase E1 component subunit beta: PODO_16835.
(3) [Dihydrolipoyllysine-residue acetyltransferase] S-acetyldihydrolipoyllysine <=> Acetyl-CoA + Enzyme N6-(dihydrolipoyl)lysine. Acetyl-CoA + Enzyme N6-(dihydrolipoyl)lysine <=> CoA + [Dihydrolipoyllysine-residue acetyltransferase] S-acetyldihydrolipoyllysine (R02569, EC 2.3.1.12). Catalysed by pyruvate dehydrogenase E2 component (dihydrolipoyllysine-residue acetyltransferase): PODO_16830.
Alternative to steps 1-3: Pyruvate => Acetyl-CoA. Pyruvate + CoA + NAD+ <=> Acetyl-CoA + CO2 + NADH + H+ (R00209, EC 1.2.1.104). Catalysed by pyruvate dehydrogenase E1 component subunit alpha: PODO_16840; pyruvate dehydrogenase E1 component subunit beta: PODO_16835; dihydrolipoyl dehydrogenase: PODO_21270, PODO_16825; pyruvate dehydrogenase E2 component (dihydrolipoyllysine-residue acetyltransferase): PODO_16830. Alternatively: 2 Reduced ferredoxin + Acetyl-CoA + CO2 + 2 H+ <=> 2 Oxidized ferredoxin + Pyruvate + CoA (R01196, EC 1.2.7.1). Catalysed by pyruvate ferredoxin oxidoreductase alpha subunit: PODO_17250; pyruvate ferredoxin oxidoreductase gamma subunit: PODO_17255.
(4) Enzyme N6-(dihydrolipoyl)lysine <=> Enzyme N6-(lipoyl)lysine. Enzyme N6-(dihydrolipoyl)lysine + NAD+ <=> Enzyme N6-(lipoyl)lysine + NADH + H+ (R07618, EC 1.8.1.4). Catalysed by dihydrolipoyl dehydrogenase: PODO_21270, PODO_16825.

## Further reactions
D-Fructose 1,6-bisphosphate => D-Fructose 6-phosphate. D-Fructose 1,6-bisphosphate + H2O <=> D-Fructose 6-phosphate + Orthophosphate (R00762, EC 3.1.3.11). Catalysed by fructose-1,6-bisphosphatase II: glpX (PODO_05115).
alpha-D-Glucose <=> beta-D-Glucose (R01602, EC 5.1.3.3). Catalysed by aldose 1-epimerase: PODO_12520, PODO_25865.
beta-D-Glucose => beta-D-Glucose 6-phosphate. ATP + beta-D-Glucose <=> ADP + beta-D-Glucose 6-phosphate (R01600, EC 2.7.1.2). Catalysed by glucokinase: PODO_13005, PODO_13710, PODO_00865, PODO_19830.
alpha-D-Glucose 6-phosphate <=> beta-D-Glucose 6-phosphate (R02739, EC 5.3.1.9). Catalysed by glucose-6-phosphate isomerase: PODO_05895.
alpha-D-Glucose 6-phosphate <=> beta-D-Fructose 6-phosphate (R02740, EC 5.3.1.9). Catalysed by glucose-6-phosphate isomerase: PODO_05895.
Acetate => Acetyl-CoA. ATP + Acetate + CoA <=> AMP + Diphosphate + Acetyl-CoA (R00235, EC 6.2.1.1). Catalysed by acetyl-CoA synthetase: PODO_03970, PODO_12190.
Acetaldehyde <=> Acetate. Acetaldehyde + NAD+ + H2O <=> Acetate + NADH + H+ (R00710, EC 1.2.1.3). Catalysed by aldehyde dehydrogenase (NAD+): PODO_29355.
(S)-Lactate <=> Pyruvate. (S)-Lactate + NAD+ <=> Pyruvate + NADH + H+ (R00703, EC 1.1.1.27). Catalysed by L-lactate dehydrogenase: PODO_16390, ldh (PODO_02185).
Ethanol <=> Acetaldehyde. Ethanol + NADP+ <=> Acetaldehyde + NADPH + H+ (R00746, EC 1.1.1.2). Catalysed by alcohol dehydrogenase (NADP+): PODO_07180.
Ethanol <=> Acetaldehyde. Ethanol + NAD+ <=> Acetaldehyde + NADH + H+ (R00754, EC 1.1.1.1). Catalysed by S-(hydroxymethyl)glutathione dehydrogenase / alcohol dehydrogenase: PODO_16260; acetaldehyde dehydrogenase / alcohol dehydrogenase: PODO_21795.
D-Glucose 1-phosphate <=> alpha-D-Glucose 6-phosphate (R00959, EC 5.4.2.2). Catalysed by phosphoglucomutase: PODO_28670.
D-Glucose => alpha-D-Glucose 6-phosphate. Protein N(pi)-phospho-L-histidine + D-Glucose <=> Protein histidine + alpha-D-Glucose 6-phosphate (R02738, EC 2.7.1.199). Catalysed by sugar PTS system EIIA component: PODO_13580; glucose PTS system EIICBA or EIICB component: PODO_08215, PODO_12145.
Salicin => Salicin 6-phosphate. Protein N(pi)-phospho-L-histidine + Salicin <=> Protein histidine + Salicin 6-phosphate (R04394, EC 2.7.1.-). Catalysed by sugar PTS system EIIA component: PODO_13580.
Salicin 6-phosphate => beta-D-Glucose 6-phosphate. Salicin 6-phosphate + H2O <=> Salicyl alcohol + beta-D-Glucose 6-phosphate (R05134, EC 3.2.1.86). Catalysed by 6-phospho-beta-glucosidase: PODO_01205, PODO_07255; 6-phospho-beta-glucosidase: PODO_14910, PODO_26265, PODO_22650, PODO_22720.
Arbutin => Arbutin 6-phosphate. Protein N(pi)-phospho-L-histidine + Arbutin <=> Protein histidine + Arbutin 6-phosphate (R05132, EC 2.7.1.-). Catalysed by sugar PTS system EIIA component: PODO_13580.
Arbutin 6-phosphate => beta-D-Glucose 6-phosphate. Arbutin 6-phosphate + H2O <=> Hydroquinone + beta-D-Glucose 6-phosphate (R05133, EC 3.2.1.86). Catalysed by 6-phospho-beta-glucosidase: PODO_01205, PODO_07255; 6-phospho-beta-glucosidase: PODO_14910, PODO_26265, PODO_22650, PODO_22720.

## Modules complete in this genome
Glycolysis, core module involving three-carbon compounds (M00002)
Glycolysis (Embden-Meyerhof pathway), glucose => pyruvate (M00001)
Pyruvate oxidation, pyruvate => acetyl-CoA (M00307)
